D-serine degradation

Organism: Saccharum spontaneum
Source: WildsugarcaneCyc enzyme list, placed on PMN pathways by enzyme name (computationally predicted pathway/genome database)

Steps:
1. D-serine => 2-aminoprop-2-enoate + H2O (RXN-15581)
   enzyme: D-serine ammonia-lyase (pyruvate-forming), encoded by SSPON.05G0024020-1B, SSPON.05G0024040-1B, SSPON.05G0024020-2D
2. 2-aminoprop-2-enoate => 2-iminopropanoate (RXN-15124; spontaneous)
3. 2-iminopropanoate + H2O => pyruvate + ammonium (EC 3.5.99.10; RXN-15127; spontaneous)
   enzyme: 2-iminopropanoate deaminase, encoded by SSPON.02G0006700-1A, SSPON.02G0006700-2C, SSPON.02G0006700-3D

Genes (6): SSPON.05G0024020-1B, SSPON.05G0024040-1B, SSPON.05G0024020-2D, SSPON.02G0006700-1A, SSPON.02G0006700-2C, SSPON.02G0006700-3D

Identifier: PWY0-1535
Pathway class: D-Amino Acid Degradation
Part of: D-serine metabolism
Linked pathways: D-serine -> serine racemization
Evidence in the reference record: experimental
